Organism: Caballeronia insecticola. Proteins placed by automatic annotation (unreviewed entries).

Sub-pathway: L-threonine from L-aspartate
Step 1 of 5: aspartate kinase (EC 2.7.2.4). Genes: BRPE64_ACDS17810 (R4WRG7)
  L-aspartate + ATP = 4-phospho-L-aspartate + ADP [RHEA:23776]
Step 2 of 5: aspartate-semialdehyde dehydrogenase (EC 1.2.1.11). Genes: asd (BRPE64_BCDS12850, R4X151)
  L-aspartate 4-semialdehyde + phosphate + NADP(+) = 4-phospho-L-aspartate + NADPH + H(+) [RHEA:24284]
Step 4 of 5: homoserine kinase (EC 2.7.1.39). Genes: thrB (BRPE64_BCDS12260, R4X2Y2)
  L-homoserine + ATP = O-phospho-L-homoserine + ADP + H(+) [RHEA:13985]
Step 5 of 5: threonine synthase (EC 4.2.3.1). Genes: thrC (BRPE64_ACDS13290, R4WGL1)
  O-phospho-L-homoserine + H2O = L-threonine + phosphate [RHEA:10840]

Not placed at a step:
Other members. Genes: BRPE64_ACDS13280 (R4WY44)

Pathway: L-threonine biosynthesis (amino-acid biosynthesis) in Caballeronia insecticola.
